Solute transport > porins > outer membrane porin (OEP40)
Miscanthus sinensis, MapMan bin assignment (PLAZA 5.0)

Identifier: 24.4.6
Parent bin: Solute transport > porins

Genes assigned to this bin (3):
- Misin04G230000
- Misin13G182100
- MisinT266100
